Organism: Pseudomonas arsenicoxydans. Proteins placed by automatic annotation (unreviewed entries).

Member: pyruvate, water dikinase (EC 2.7.9.2). Genes: CUN61_14325 (A0A1H0JNI9)
  pyruvate + ATP + H2O = phosphoenolpyruvate + AMP + phosphate + 2 H(+) [RHEA:11364]
Member: glucose-6-phosphate isomerase (EC 5.3.1.9). Genes: pgi (CUN61_09960, A0A4P6FZ28), pgi (CUN61_16165, A0A4P6G1Y5), pgi (CUN61_20030, A0A4V0YK71)
  alpha-D-glucose 6-phosphate = beta-D-fructose 6-phosphate [RHEA:11816]
Member: triose-phosphate isomerase (EC 5.3.1.1). Genes: tpiA (CUN61_00875, A0A4P6G0E4), tpiA (CUN61_20035, A0A4P6G3T5)
  D-glyceraldehyde 3-phosphate = dihydroxyacetone phosphate [RHEA:18585]
Member: phosphoenolpyruvate carboxykinase (ATP) (EC 4.1.1.49). Genes: pckA (CUN61_03625, A0A4P6GCL0)
  oxaloacetate + ATP = phosphoenolpyruvate + ADP + CO2 [RHEA:18617]

Pathway: gluconeogenesis (carbohydrate biosynthesis) in Pseudomonas arsenicoxydans.
